Protein sumoylation in Mastacembelus armatus

Class: Protein modification. Proteins placed by automatic annotation (unreviewed entries).

Other members. Genes: PIAS1 (A0A3Q3L430), ENSMAMG00000012267.2 (A0A3Q3MB21), ENSMAMG00000015137.2 (A0A3Q3MI35), ENSMAMG00000019688.2 (A0A3Q3MXH2), ENSMAMG00000024054.2 (A0A3Q3T3X8), ENSMAMG00000024421.1 (A0A7N8WLW1)
